Tetrahydrobiopterin biosynthesis in Fonticula alba

Class: Cofactor biosynthesis. Proteins placed by automatic annotation (unreviewed entries).

Other members. Genes: H696_03523 (A0A058Z734)
